Pathway: Steroid biosynthesis - Mycolicibacterium tokaiense
KEGG pathway mty00100
Organism: Mycolicibacterium tokaiense (Prokaryotes > Bacteria > Actinomycetota > Mycolicibacterium)
Derived from the reference map by orthology, which does not show that the pathway is active here.
Class: Metabolism > Lipid metabolism

Reactions
* Obtusifoliol => 4alpha-Methyl-5alpha-ergosta-8,14,24(28)-trien-3beta-ol. Obtusifoliol + 3 [Reduced NADPH---hemoprotein reductase] + 3 Oxygen <=> 4alpha-Methyl-5alpha-ergosta-8,14,24(28)-trien-3beta-ol + Formate + 3 [Oxidized NADPH---hemoprotein reductase] + 4 H2O (R05731, EC 1.14.14.154). Catalysed by sterol 14alpha-demethylase: MTOK_23560.
* Lanosterol => 4,4-Dimethyl-5alpha-cholesta-8,14,24-trien-3beta-ol. Lanosterol + 3 [Reduced NADPH---hemoprotein reductase] + 3 Oxygen <=> 4,4-Dimethyl-5alpha-cholesta-8,14,24-trien-3beta-ol + Formate + 3 [Oxidized NADPH---hemoprotein reductase] + 4 H2O (R05640, EC 1.14.14.154). Catalysed by sterol 14alpha-demethylase: MTOK_23560.
* Lanosterol => 4,4-Dimethyl-5alpha-cholesta-8,14,24-trien-3beta-ol. Lanosterol + 6 Reduced ferredoxin + 6 H+ + 3 Oxygen <=> 4,4-Dimethyl-5alpha-cholesta-8,14,24-trien-3beta-ol + Formate + 6 Oxidized ferredoxin + 4 H2O (R12323, EC 1.14.15.36). Catalysed by sterol 14alpha-demethylase: MTOK_23560.
